Target: Vtcn1
Organism: Mus musculus (translated from human by orthology)
Evidence: text mining, prediction, high-throughput screens or automatic expansion of pathway diagrams; not curated as such by hand
Identifier: Q7TSP5
Protein name: V-set domain containing T-cell activation inhibitor 1

Text-mined or predicted regulation:
- Transcription factors without a cited paper, each regulates transcription of Vtcn1: Cebpa, Ctcf, E2f1, Egr1, Esr1, Gata3, Mitf, Stat1, Tfap2c [PAZAR, DoRothEA confidence D]; Elf5 [ARACNe-GTEx, ReMap, DoRothEA confidence C]; Fos [HOCOMOCO, PAZAR, DoRothEA confidence C]; Foxa1 [ARACNe-GTEx, PAZAR, DoRothEA confidence D]; Ncoa3 [ReMap, DoRothEA confidence D]